Organism: Avicennia marina
Source: MapMan bin assignment (PLAZA 5.0)

Genes assigned to this bin (1):
- MSTRG.4325

MapMan bin: RNA processing > organelle machinery > RNA modification > C-to-U RNA editing > PPR-type RNA editing factor activities > RNA editing factor (MEF9)
Identifier: 16.11.3.3.4.7
Parent bin: RNA processing > organelle machinery > RNA modification > C-to-U RNA editing > PPR-type RNA editing factor activities
